# Vesicle trafficking > post-Golgi trafficking > clathrin coated vesicle (CCV) machinery > AP-1 trans-Golgi network cargo adaptor complex

Organism: Setaria italica
Source: MapMan bin assignment (PLAZA 5.0)

Vesicle trafficking > post-Golgi trafficking > clathrin coated vesicle (CCV) machinery > AP-1 trans-Golgi network cargo adaptor complex > large subunit gamma (AP1G) (2):
Seita.1G356700 Seita.4G059700

Vesicle trafficking > post-Golgi trafficking > clathrin coated vesicle (CCV) machinery > AP-1 trans-Golgi network cargo adaptor complex > large subunit beta (AP1/2B) (1):
- Seita.9G401000

Vesicle trafficking > post-Golgi trafficking > clathrin coated vesicle (CCV) machinery > AP-1 trans-Golgi network cargo adaptor complex > medium subunit mu (AP1M) (1):
Seita.5G286700

Vesicle trafficking > post-Golgi trafficking > clathrin coated vesicle (CCV) machinery > AP-1 trans-Golgi network cargo adaptor complex > small subunit sigma (AP1S) (2):
Seita.4G222100, Seita.9G041400

Identifier: 22.3.1.2
Parent bin: Vesicle trafficking > post-Golgi trafficking > clathrin coated vesicle (CCV) machinery
Child terms with annotated genes: Vesicle trafficking > post-Golgi trafficking > clathrin coated vesicle (CCV) machinery > AP-1 trans-Golgi network cargo adaptor complex > large subunit gamma (AP1G) (2); Vesicle trafficking > post-Golgi trafficking > clathrin coated vesicle (CCV) machinery > AP-1 trans-Golgi network cargo adaptor complex > large subunit beta (AP1/2B) (1); Vesicle trafficking > post-Golgi trafficking > clathrin coated vesicle (CCV) machinery > AP-1 trans-Golgi network cargo adaptor complex > medium subunit mu (AP1M) (1); Vesicle trafficking > post-Golgi trafficking > clathrin coated vesicle (CCV) machinery > AP-1 trans-Golgi network cargo adaptor complex > small subunit sigma (AP1S) (2)
